Organism: Salvia miltiorrhiza Bunge
Source: RedsageCyc enzyme list, placed on PMN pathways by enzyme name (computationally predicted pathway/genome database)

Steps:
1. trans-caffeate + coenzyme A + ATP => (E)-caffeoyl-CoA + AMP + diphosphate (EC 6.2.1.12)
   no enzyme is linked to this step in the database
2. (E)-caffeoyl-CoA + L-quinate <=> chlorogenate + coenzyme A (EC 2.3.1)
   no enzyme is linked to this step in the database
3. D-glucarate + chlorogenate => 2-O-caffeoylglucarate + L-quinate (EC 2.3.1.98)
   enzyme: chlorogenic acid:glucaric acid O-caffeoyltransferase, encoded by SMIL_00001886, SMIL_00028001, SMIL_00000990, SMIL_00019706, SMIL_00024783, SMIL_00025297, SMIL_00029168, SMIL_00007386, SMIL_00007389, SMIL_00026671

Genes (10): SMIL_00001886, SMIL_00028001, SMIL_00000990, SMIL_00019706, SMIL_00024783, SMIL_00025297, SMIL_00029168, SMIL_00007386, SMIL_00007389, SMIL_00026671

The pathway described above is: caffeoylglucarate biosynthesis

Identifier: PWY-6673
Pathway class: Phenylpropanoid Derivative Biosynthesis
Linked pathways: trans-caffeate -> phenylpropanoid biosynthesis, initial reactions
Evidence in the reference record: computational

Summary (from the reference record of this pathway):
In Solanum lycopersicum cotyledons, the major intermediates of phenylpropanoid metabolism are chlorogenic acid and 2-O-caffeoylglucarate. In quantitative analysis these two compounds appear to be in a precursor-product relation. Protein extracts of tomato cotyledons were able to catalyze the formation of caffeoylglucaric acid when chlorogenic acid was supplied as the acyl donor [PMID 16665274]. Glucaric acid is the oxidation product of glucose and 2-O-caffeoylglucarate is the acylated product. The biosynthesis of the hydrocinnamic acid esters has for long been thought be similar to the caffeic acid ester, the chlorogenic acid. Alternate routes of enzymic synthesis are being pursued such as the possibility of chlorogenic acid acting as an acyl donor molecule for caffeoyltransferases [PMID 16667263]. Leaves of Solanum lycopersicum plants accumulate caffeate esters with quinate, glucarate and galactarate. These esters are formed by the action of three enzymes; caffeate CoA ligase, caffeoyl-CoA quinate caffeoyltransferase and chlorogenate-glucarate caffeoyltransferase as shown in the above pathway [PMID 20880851].
